Organism: Aptenodytes forsteri. Proteins placed by automatic annotation (unreviewed entries).

Member: sphingomyelin phosphodiesterase (EC 3.1.4.12). Genes: AS27_09156 (A0A087QX74)
  a sphingomyelin + H2O = phosphocholine + an N-acylsphing-4-enine + H(+) [RHEA:19253]
  an N-(acyl)-sphingosylphosphocholine + H2O = an N-acyl-sphingoid base + phosphocholine + H(+) [RHEA:45300]
  1-hexadecanoyl-sn-glycero-3-phosphocholine + H2O = 1-hexadecanoyl-sn-glycerol + phosphocholine + H(+) [RHEA:41119]
  1-O-octadecyl-sn-glycero-3-phosphocholine + H2O = 1-O-octadecyl-sn-glycerol + phosphocholine + H(+) [RHEA:39923]
  a sphingosylphosphocholine + H2O = a sphingoid base + phosphocholine + H(+) [RHEA:45296]
  N-(hexadecanoyl)-sphing-4-enine-1-phosphocholine + H2O = N-hexadecanoylsphing-4-enine + phosphocholine + H(+) [RHEA:45644]
  N-(15Z-tetracosenoyl)sphing-4-enine-1-phosphocholine + H2O = N-(15Z-tetracosenoyl)-sphing-4-enine + phosphocholine + H(+) [RHEA:45320]
  N-(tetracosanoyl)-sphing-4-enine-1-phosphocholine + H2O = N-tetracosanoyl-sphing-4-enine + phosphocholine + H(+) [RHEA:45324]
Member: ceramidase (EC 3.5.1.23). Genes: AS27_10755 (A0A087QSH9), AS27_05967 (A0A087RFB3)
  an N-acylsphing-4-enine + H2O = sphing-4-enine + a fatty acid [RHEA:20856]
  N-(9Z-octadecenoyl)-sphing-4-enine + H2O = sphing-4-enine + (9Z)-octadecenoate [RHEA:41299]
  an N-acylsphinganine + H2O = sphinganine + a fatty acid [RHEA:33551]
Member. Genes: AS27_08485 (A0A087QJI0), AS27_13222 (A0A087QSQ6), AS27_06662 (A0A087QTL6), AS27_02373 (A0A087R324)
  sphinganine + octadecanoyl-CoA = N-(octadecanoyl)-sphinganine + CoA + H(+) [RHEA:36547]
Member. Genes: AS27_00291 (A0A087RFG9)
  UDP-alpha-D-xylose + an N-acylsphing-4-enine = a beta-D-xylosyl-(1<->1')-N-acylsphing-4-enine + UDP + H(+) [RHEA:70243]
  N-(9Z-octadecenoyl)-sphing-4-enine + UDP-alpha-D-xylose = beta-D-xylosyl-(1<->1')-N-(9Z-octadecenoyl)-sphing-4-enine + UDP + H(+) [RHEA:70247]
Other members. Genes: AS27_08392 (A0A087QIH6)

Pathway: sphingolipid metabolism (lipid metabolism) in Aptenodytes forsteri.
